Riboflavin metabolism - Entomoplasma freundtii
KEGG pathway efr00740
Organism: Entomoplasma freundtii (Prokaryotes > Bacteria > Mycoplasmatota > Entomoplasma)
Genes are placed on KEGG's reference pathway by orthology. The organism may not use every step.
Class: Metabolism > Metabolism of cofactors and vitamins

[Reactions]
  5-Amino-6-(5'-phospho-D-ribitylamino)uracil => 5-Amino-6-(1-D-ribitylamino)uracil. 5-Amino-6-(5'-phospho-D-ribitylamino)uracil + H2O <=> 5-Amino-6-(1-D-ribitylamino)uracil + Orthophosphate (R07280, EC 3.1.3.104). Catalysed by 5-amino-6-(5-phospho-D-ribitylamino)uracil phosphatase: yitU (EFREU_v1c01180).
  Riboflavin => FMN. ATP + Riboflavin <=> ADP + FMN (R00549, EC 2.7.1.26). Catalysed by riboflavin kinase / FMN adenylyltransferase: ribC_ribF (EFREU_v1c03200), ribC (EFREU_v1c04490).
  FMN => FAD. ATP + FMN <=> Diphosphate + FAD (R00161, EC 2.7.7.2). Catalysed by riboflavin kinase / FMN adenylyltransferase: ribC_ribF, ribC.
